Cell wall organisation > cutin and suberin > cuticular lipid formation > alcohol-forming pathway > fatty acyl CoA reductase *(FAR)
Solanum tuberosum, MapMan bin assignment (Mercator4 v7, UniTato)

Identifier: 21.8.1.6.1
Parent bin: Cell wall organisation > cutin and suberin > cuticular lipid formation > alcohol-forming pathway

Genes assigned to this bin (19):
- Soltu.DM.09G007160
- Soltu.DM.09G003530
- Soltu.DM.06G029850
- Soltu.DM.06G029840
- Soltu.DM.11G021570
- Soltu.DM.11G021580
- Soltu.DM.09G007150
- Sotub09g010480
- Soltu.DM.03G010470
- Soltu.DM.06G029820
- Soltu.DM.09G003390
- Soltu.DM.01G043150
- Soltu.DM.06G029880
- Soltu.DM.11G021610
- Sotub09g010580
- Soltu.DM.11G021600
- Soltu.DM.01G043160
- Soltu.DM.11G021590
- Soltu.DM.09G007140
